N(7)-methylguanine-tRNA biosynthesis in Arenibacter echinorum

Class: tRNA modification. Proteins placed by automatic annotation (unreviewed entries).

Member: tRNA (guanine(46)-N(7))-methyltransferase (EC 2.1.1.33). Genes: trmB (LV92_00846, A0A327RE77)
  guanosine(46) in tRNA + S-adenosyl-L-methionine = N(7)-methylguanosine(46) in tRNA + S-adenosyl-L-homocysteine [RHEA:42708]
